L-methionine biosynthesis via de novo pathway in Fusarium austroafricanum

Class: Amino-acid biosynthesis. Proteins placed by automatic annotation (unreviewed entries).

Sub-pathway: L-homoserine from L-aspartate
Step 2 of 3: aspartate-semialdehyde dehydrogenase (EC 1.2.1.11). Genes: F53441_751 (A0A8H4PE65)
  L-aspartate 4-semialdehyde + phosphate + NADP(+) = 4-phospho-L-aspartate + NADPH + H(+) [RHEA:24284]
Step 3 of 3: homoserine dehydrogenase (EC 1.1.1.3). Genes: F53441_8943 (A0A8H4KD00), F53441_4997 (A0A8H4KLL4)
  L-homoserine + NADP(+) = L-aspartate 4-semialdehyde + NADPH + H(+) [RHEA:15761]

Not placed at a step:
Other members. Genes: F53441_13361 (A0A8H4NI66)
